L-lysine biosynthesis via DAP pathway in Slackia faecicanis

Class: Amino-acid biosynthesis. Proteins placed by automatic annotation (unreviewed entries).

Sub-pathway: (S)-tetrahydrodipicolinate from L-aspartate
Step 1 of 4: aspartate kinase (EC 2.7.2.4). Genes: DMP07_02675 (A0A3N0AFL4)
  L-aspartate + ATP = 4-phospho-L-aspartate + ADP [RHEA:23776]
Step 2 of 4: aspartate-semialdehyde dehydrogenase (EC 1.2.1.11). Genes: asd (DMP07_02670, A0A3N0AGD4)
  L-aspartate 4-semialdehyde + phosphate + NADP(+) = 4-phospho-L-aspartate + NADPH + H(+) [RHEA:24284]
Step 3 of 4: 4-hydroxy-tetrahydrodipicolinate synthase (EC 4.3.3.7). Genes: dapA (DMP07_08315, A0A3N0ADP1)
  L-aspartate 4-semialdehyde + pyruvate = (2S,4S)-4-hydroxy-2,3,4,5-tetrahydrodipicolinate + H2O + H(+) [RHEA:34171]
Step 4 of 4: 4-hydroxy-tetrahydrodipicolinate reductase (EC 1.17.1.8). Genes: dapB (DMP07_08320, A0A3N0ADX6)
  (S)-2,3,4,5-tetrahydrodipicolinate + NAD(+) + H2O = (2S,4S)-4-hydroxy-2,3,4,5-tetrahydrodipicolinate + NADH + H(+) [RHEA:35323]
  (S)-2,3,4,5-tetrahydrodipicolinate + NADP(+) + H2O = (2S,4S)-4-hydroxy-2,3,4,5-tetrahydrodipicolinate + NADPH + H(+) [RHEA:35331]
